# Vitamin B6 metabolism - Chlorobium limicola
KEGG pathway cli00750
Organism: Chlorobium limicola (Prokaryotes > Bacteria > Chlorobiota > Chlorobium)
Genes are placed on KEGG's reference pathway by orthology. The organism may not use every step.
Class: Metabolism > Metabolism of cofactors and vitamins

[Reactions]
  O-Phospho-4-hydroxy-L-threonine => 2-Amino-3-oxo-4-phosphonooxybutyrate. O-Phospho-4-hydroxy-L-threonine + NAD+ <=> 2-Amino-3-oxo-4-phosphonooxybutyrate + NADH + H+ (R05681, EC 1.1.1.262). Catalysed by 4-hydroxythreonine-4-phosphate dehydrogenase: Clim_0541.
  2-Amino-3-oxo-4-phosphonooxybutyrate => 3-Amino-2-oxopropyl phosphate. 2-Amino-3-oxo-4-phosphonooxybutyrate <=> 3-Amino-2-oxopropyl phosphate + CO2 (R07406, EC 1.1.1.262). Catalysed by 4-hydroxythreonine-4-phosphate dehydrogenase: Clim_0541.
  3-Amino-2-oxopropyl phosphate => Pyridoxine phosphate. 3-Amino-2-oxopropyl phosphate + 1-Deoxy-D-xylulose 5-phosphate <=> Pyridoxine phosphate + Orthophosphate + 2 H2O (R05838, EC 2.6.99.2). Catalysed by pyridoxine 5-phosphate synthase: Clim_1733.
  O-Phospho-4-hydroxy-L-threonine => 4-Hydroxy-L-threonine. O-Phospho-4-hydroxy-L-threonine + H2O <=> 4-Hydroxy-L-threonine + Orthophosphate (R05086, EC 4.2.3.1). Catalysed by threonine synthase: Clim_2334.
